One subsystem of AGORA2 Lactobacillus kefiranofaciens ZW3, a genome-scale metabolic model of Lactobacillus kefiranofaciens ZW3, version 2.01: 7 reactions and 5 genes.
Reactions are grouped by the subsystem they have in other AGORA2 strains.

1. acyl-carrier protein synthase, EC 2.7.8.7
   apoprotein + CoA -> acyl carrier protein + H+ + adenosine 3,5-bismonophosphate(4-)  (cytoplasm)
   Genes: WANG_RS10160
   MetaNetX MNXR81542

2. Pantothenate Kinase, EC 2.7.1.33
   ATP + (R)-Pantothenate -> D-4-Phosphopantothenate + ADP + H+  (cytoplasm)
   Genes: WANG_RS06790
   Rhea 16376; KEGG R03018; MetaNetX MNXR103050

3. Phosphopantothenate-Cysteine Ligase, EC 6.3.2.-, 6.3.2.5
   D-4-Phosphopantothenate + ATP + L-cysteine -> N-((R)-4-Phosphopantothenoyl)-L-cysteine + AMP + H+ + Diphosphate  (cytoplasm)
   Genes: WANG_RS03990
   Rhea 25159; KEGG R04230; MetaNetX MNXR103120

4. Phosphopantothenoylcysteine Decarboxylase, EC 4.1.1.36
   N-((R)-4-Phosphopantothenoyl)-L-cysteine + H+ -> CO2 + Pantetheine 4-phosphate  (cytoplasm)
   Genes: WANG_RS03990 and WANG_RS03990
   Rhea 16796; KEGG R03269; MetaNetX MNXR103098

5. Phosphopantetheine Adenylyltransferase (Ec 2.7.7.3)
   ATP + H+ + Pantetheine 4-phosphate -> Dephospho-CoA + Diphosphate  (cytoplasm)
   Genes: WANG_RS04445
   MetaNetX MNXR4514

6. Dephospho Coenzyme A Kinase, EC 2.7.1.24
   ATP + Dephospho-CoA -> ADP + CoA + H+  (cytoplasm)
   Genes: WANG_RS01445
   Rhea 18248; KEGG R00130; MetaNetX MNXR97762

7. (R)-4-Phosphopantothenate:L-Cysteine Ligase Ec:6.3.2.5
   D-4-Phosphopantothenate + CTP + L-cysteine -> N-((R)-4-Phosphopantothenoyl)-L-cysteine + CMP + H+ + Diphosphate  (cytoplasm)
   Genes: WANG_RS03990
   MetaNetX MNXR4400

Subsystem: CoA synthesis